geraniol and geranial biosynthesis

Organism: Oryza glaberrima
Source: OglaberrimaCyc enzyme list, placed on PMN pathways by enzyme name (computationally predicted pathway/genome database)

Identifier: PWY-5829
Synonyms: citral biosynthesis
Pathway class: Monoterpenoid Biosynthesis
Linked pathways: geraniol -> geranyl acetate biosynthesis; geranyl diphosphate -> geranyl diphosphate biosynthesis
Expected taxonomic range: Viridiplantae
Expected taxonomic range: Viridiplantae
References: PMID 17683737, 15184006, 15680986, 20438135, 12481088, 17187833, 17230350, 14657409, 15680985, 16150417, 17592476

Summary (from the reference record of this pathway):
Natural essential oils contain monoterpenes as one of their major constituents. The oil accumulates in glands found in leaves, petals and trichomes, and geraniol is an acyclic monoterpene alcohol that is found in the essential oils of Cymbopogon citratus lemon grass [PMID 17230350], Zingiber officinale ginger [PMID 11743782] and Ocimum basilicum basil [PMID 14657409]. It is also emitted from flowers of many plant species with an intense rose scent. In the camphor tree Cinnamomum tenuipile the leaves accumulate almost 86-98% geraniol in their essential oil [PMID 15680985]. geraniol decreases the acitivity of a key polyamine biosynthesis enzyme, ornithine decarboxylase which is enhanced during cancer growth. The antiproliferative properties of geraniol are based on its inhibitory effect on polyamine metabolism. The oxidation products of geraniol, geranial and neral are often found together,this mixture is also called citral which imparts the characteristic 'lemon' flavor to the oils. Citral is a valuable flavor and scent regent used extensively in food and perfume industry [PMID 16150417], geraniol is also the key precursor of nerol, citronellol and their esters. Many plant enzymes that participate in the biosynthetic pathways of oil compounds have been characterized. geraniol is synthesized from geranyl diphosphate and geraniol synthase (GES) enzyme catalyzing this conversion has been isolated from many species. The flavor and aroma of Solanum lycopersicum has been modified by metabolic engineering of the basil GES gene under the control of the tomato ripening specific polygalactouronase promoter and successfully increased the monoterpene content [PMID 17592476].

Steps:
1. geranyl diphosphate + H2O => geraniol + diphosphate (EC 4.2.3.-; RXN-8618)
   no enzyme is linked to this step in the database
2. NADP+ + geraniol => H+ + NADPH + geranial (EC 1.1.1.183; GERANIOL-DEHYDROGENASE-RXN)
   enzyme: geraniol dehydrogenase, encoded by ORGLA10G0039300
3. geranial <=> neral (RXN-9193; spontaneous)

Genes (1): ORGLA10G0039300
